Organism: Mesorhizobium sanjuanii. Proteins placed by automatic annotation (unreviewed entries).

Sub-pathway: glycolate from 2-phosphoglycolate
Step 1 of 1: phosphoglycolate phosphatase (EC 3.1.3.18). Genes: gph (CN311_24255, A0A2A6F9Z0), gph (CN311_12370, A0A2A6FGD9)
  2-phosphoglycolate + H2O = glycolate + phosphate [RHEA:14369]

Pathway: glycolate biosynthesis (organic acid metabolism) in Mesorhizobium sanjuanii.
